Organism: Lolium perenne
Source: MapMan bin assignment (PLAZA 5.0)

Genes assigned to this bin (3):
- V3.Lp_chr3_0G20048
- V3.Lp_chr3_0G20052
- V3.Lp_chr3_0G20058

MapMan bin: RNA processing > mRNA silencing > miRNA pathway > miRNA uridylation and cytidylation > uridylyltransferase (HESO1)
Identifier: 16.9.2.9.1
Parent bin: RNA processing > mRNA silencing > miRNA pathway > miRNA uridylation and cytidylation
